# Mucilaginibacter gotjawali SA3-7

Carbohydrate-active enzymes of this genome, by CAZy family (locus or protein name [GenBank protein]).
Taxonomy ID: 1550579
Lineage: cellular organisms; Bacteria; Pseudomonadati; FCB group; Bacteroidota/Chlorobiota group; Bacteroidota; Sphingobacteriia; Sphingobacteriales; Sphingobacteriaceae; Mucilaginibacter
Glycoside Hydrolases (GH) in 131 proteins; GlycosylTransferases (GT) in 56 proteins; Carbohydrate Esterases (CE) in 10 proteins; Carbohydrate-Binding Modules (CBM) in 17 proteins

GH1
  MgSA37_02703 (Bgla_2) [BAU54527.1]
GH2
  MgSA37_02226 (Lacz_2) [BAU54055.1]
  MgSA37_01958 (Csxa_3) [BAU53787.1]
  MgSA37_02225 (Lacz_1) [BAU54054.1]
  MgSA37_01628 (Csxa_2) [BAU53460.1]
GH2+CBM32
  MgSA37_01106 (Csxa_1) [BAU52942.1]
GH3
  MgSA37_03158 (Xyl3a_2) [BAU54978.1]
  MgSA37_00788 (Bglx_1) [BAU52626.1]
  MgSA37_00824 (Bglx_2) [BAU52662.1]
  MgSA37_01621 (Bglx_3) [BAU53453.1]
  MgSA37_00242 (Bglb_1) [BAU52092.1]
  MgSA37_04468 (YbbD) [BAU56271.1]
  MgSA37_04004 (Bglx_5) [BAU55812.1]
  MgSA37_02579 (Bglx_4) [BAU54403.1]
  MgSA37_02221 (Xyl3a_1) [BAU54050.1]
  MgSA37_01089 (Bglb_2) [BAU52925.1]
  MgSA37_02222 (Bglb_3) [BAU54051.1]
GH5
  MgSA37_02219 (EngD) [BAU54048.1]
  MgSA37_02218 (Cela_2) [BAU54047.1]
  MgSA37_01551 [BAU53384.1]
  MgSA37_02323 [BAU54151.1]
  MgSA37_02220 (Cela_3) [BAU54049.1]
  MgSA37_00352 [BAU52202.1]
GH5+CBM13
  MgSA37_02211 (Cela_1) [BAU54040.1]
GH8
  MgSA37_01635 [BAU53467.1]
GH9
  MgSA37_02578 (CelD) [BAU54402.1]
GH10
  MgSA37_03884 (Xynb_2) [BAU55692.1]
GH13
  MgSA37_01990 (MalL) [BAU53819.1]
  MgSA37_02095 (Amyb_2) [BAU53924.1]
  MgSA37_01539 [BAU53372.1]
  MgSA37_01645 [BAU53477.1]
  MgSA37_03961 (AmS) [BAU55769.1]
  MgSA37_01546 (Glge1) [BAU53379.1]
  MgSA37_00622 (Amyb_1) [BAU52461.1]
  MgSA37_01758 [BAU53589.1]
  MgSA37_01542 (TvaII) [BAU53375.1]
GH15
  MgSA37_02939 [BAU54761.1]
GH16
  MgSA37_00690 (Glca_1) [BAU52528.1]
  MgSA37_04062 (Glca_2) [BAU55870.1]
  MgSA37_00691 (Bgla_1) [BAU52529.1]
GH18+CE4+GT2
  MgSA37_04440 (Icaa_2) [BAU56243.1]
GH19
  MgSA37_03393 [BAU55212.1]
  MgSA37_02181 [BAU54010.1]
GH20
  MgSA37_00379 [BAU52229.1]
  MgSA37_00596 [BAU52435.1]
  MgSA37_02050 [BAU53879.1]
  MgSA37_01750 [BAU53581.1]
  MgSA37_03955 [BAU55763.1]
  MgSA37_02293 [BAU54121.1]
GH23
  MgSA37_00232 (Mltd_1) [BAU52082.1]
GH23+CBM50+CBM50
  MgSA37_04332 (Mltd_2) [BAU56135.1]
GH24
  MgSA37_01129 (RrrD) [BAU52962.1]
GH25
  MgSA37_00936 (AcM) [BAU52773.1]
GH26
  MgSA37_02281 (Mana_1) [BAU54109.1]
  MgSA37_03672 (Mana_2) [BAU55483.1]
GH27
  MgSA37_00733 (Agaa_1) (fragment) [BAU52571.1]
  MgSA37_03489 (Agaa_3) [BAU55308.1]
  MgSA37_00734 (Agaa_2) (fragment) [BAU52572.1]
  MgSA37_03673 (Agaa_4) [BAU55484.1]
GH28
  MgSA37_00712 (PehX) (fragment) [BAU52550.1]
  MgSA37_00713 (Pgl_2) (fragment) [BAU52551.1]
GH29
  MgSA37_03731 [BAU55541.1]
  MgSA37_01960 (fragment) [BAU53789.1]
  MgSA37_00798 [BAU52636.1]
  MgSA37_01733 [BAU53564.1]
  MgSA37_01959 (fragment) [BAU53788.1]
GH30
  MgSA37_00353 (XynC) [BAU52203.1]
  MgSA37_03494 [BAU55313.1]
  MgSA37_00955 [BAU52792.1]
GH31
  MgSA37_01104 (Yici_2) [BAU52940.1]
  MgSA37_00621 (Yici_1) [BAU52460.1]
  MgSA37_02212 (Yici_5) [BAU54041.1]
  MgSA37_03733 (Yici_6) [BAU55543.1]
  MgSA37_01545 (Yici_3) [BAU53378.1]
  MgSA37_01950 (Yici_4) [BAU53779.1]
GH32
  MgSA37_01991 (SacC) [BAU53820.1]
GH35
  MgSA37_03493 (Bga_2) [BAU55312.1]
  MgSA37_00932 (Bga_1) [BAU52769.1]
GH36
  MgSA37_00434 (RafA) [BAU52279.1]
  MgSA37_02271 [BAU54100.1]
  MgSA37_03743 [BAU55553.1]
GH37
  MgSA37_01993 (TreA) [BAU53822.1]
GH38
  MgSA37_01091 [BAU52927.1]
GH39
  MgSA37_02223 (Xynb_1) [BAU54052.1]
GH42
  MgSA37_02224 (BgaA) [BAU54053.1]
GH43
  MgSA37_01489 [BAU53322.1]
  MgSA37_02204 [BAU54033.1]
GH51
  MgSA37_03674 [BAU55485.1]
  MgSA37_03716 (Abf2) [BAU55527.1]
GH53
  MgSA37_02580 (Ganb_1) [BAU54404.1]
GH65
  MgSA37_01541 (MalP) [BAU53374.1]
  MgSA37_02000 (Kojp_1) [BAU53829.1]
GH71
  MgSA37_03918 [BAU55726.1]
GH92
  MgSA37_01103 [BAU52939.1]
  MgSA37_02638 [BAU54462.1]
  MgSA37_01105 [BAU52941.1]
  MgSA37_01956 [BAU53785.1]
  MgSA37_02442 (fragment) [BAU54268.1]
  MgSA37_01092 [BAU52928.1]
GH95
  MgSA37_02270 [BAU54099.1]
  MgSA37_01844 [BAU53675.1]
GH97
  MgSA37_04048 (fragment) [BAU55856.1]
  MgSA37_00531 (fragment) [BAU52375.1]
  MgSA37_04047 (fragment) [BAU55855.1]
  MgSA37_00532 (fragment) [BAU52376.1]
GH105
  MgSA37_00406 (YteR) [BAU52251.1]
GH106
  MgSA37_03914 [BAU55722.1]
  MgSA37_00858 [BAU52696.1]
  MgSA37_04399 [BAU56202.1]
GH109
  MgSA37_01569 (Naga_2) [BAU53401.1]
GH125
  MgSA37_04212 [BAU56020.1]
GH127
  MgSA37_00732 (Hypba1_1) [BAU52570.1]
  MgSA37_04071 (Hypba1_3) [BAU55879.1]
GH130
  MgSA37_01262 [BAU53095.1]
  MgSA37_03900 [BAU55708.1]
  MgSA37_01088 [BAU52924.1]
  MgSA37_03677 [BAU55488.1]
GH144
  MgSA37_01488 [BAU53321.1]
  MgSA37_01487 [BAU53320.1]
  MgSA37_03329 [BAU55148.1]
GH146
  MgSA37_03332 [BAU55151.1]
GH154
  MgSA37_02408 [BAU54234.1]
GH171
  MgSA37_01582 [BAU53414.1]
GH172
  MgSA37_02347 [BAU54175.1]
GHnc
  MgSA37_02553 [BAU54377.1]
  MgSA37_02203 [BAU54032.1]
GT1
  MgSA37_04368 (fragment) [BAU56171.1]
GT2
  MgSA37_03068 (BcsA) [BAU54889.1]
  MgSA37_03156 (fragment) [BAU54976.1]
  MgSA37_02760 (Wbbl_2) [BAU54584.1]
  MgSA37_03155 (fragment) [BAU54975.1]
  MgSA37_02782 [BAU54606.1]
  MgSA37_03945 [BAU55753.1]
  MgSA37_02306 (Epsj_1) [BAU54134.1]
  MgSA37_04477 (Wbbl_4) [BAU56280.1]
  MgSA37_00017 (Epsh_1) [BAU51868.1]
  MgSA37_03563 (PglI) [BAU55379.1]
  MgSA37_02527 (Epsj_2) [BAU54352.1]
  MgSA37_04267 [BAU56075.1]
  MgSA37_04471 (Epsh_2) [BAU56274.1]
  MgSA37_00524 [BAU52368.1]
  MgSA37_04476 [BAU56279.1]
  MgSA37_02444 [BAU54270.1]
  MgSA37_02370 (Wbbl_1) [BAU54198.1]
  MgSA37_04382 [BAU56185.1]
  MgSA37_03069 (Wbbl_3) [BAU54890.1]
  MgSA37_03648 [BAU55459.1]
  MgSA37_03153 [BAU54973.1]
  MgSA37_02307 (ArnC) [BAU54135.1]
GT4
  MgSA37_04383 (Cotsa_1) [BAU56186.1]
  MgSA37_02526 (EpsD) [BAU54351.1]
  MgSA37_00239 (Pimb_1) [BAU52089.1]
  MgSA37_03078 (Mfpsa_1) [BAU54899.1]
  MgSA37_03949 (Pimb_2) [BAU55757.1]
  MgSA37_03072 (Tuah_1) [BAU54893.1]
  MgSA37_03556 [BAU55372.1]
  MgSA37_03152 (Tuah_2) [BAU54972.1]
  MgSA37_02529 (Kane_1) [BAU54354.1]
  MgSA37_01261 [BAU53094.1]
  MgSA37_03555 [BAU55371.1]
  MgSA37_03558 [BAU55374.1]
  MgSA37_01396 [BAU53229.1]
  MgSA37_03579 (Kane_3) [BAU55395.1]
  MgSA37_03576 (Kane_2) [BAU55392.1]
  MgSA37_03948 (Mfpsa_2) [BAU55756.1]
  MgSA37_01260 (PimA) [BAU53093.1]
GT8
  MgSA37_03565 (GspA) [BAU55381.1]
GT9
  MgSA37_04474 [BAU56277.1]
  MgSA37_03426 (RfaQ) [BAU55245.1]
GT20
  MgSA37_02940 (OtsA) [BAU54762.1]
GT28
  MgSA37_04219 (MurG) [BAU56027.1]
GT30
  MgSA37_00525 (WaaA) [BAU52369.1]
GT35
  MgSA37_02455 [BAU54281.1]
GT51
  MgSA37_02783 (PbpF) [BAU54607.1]
  MgSA37_02697 (Mrca_1) [BAU54521.1]
  MgSA37_03721 (PbpG) [BAU55532.1]
GT119
  MgSA37_04075 (MrdB) [BAU55883.1]
  MgSA37_04220 (Ftsw_2) [BAU56028.1]
GTnc
  MgSA37_03157 (Icaa_1) [BAU54977.1]
  MgSA37_03435 (PgaC) [BAU55254.1]
  MgSA37_04478 [BAU56281.1]
CE2
  MgSA37_02683 (Cele_1) [BAU54507.1]
CE9
  MgSA37_00637 (Naga_1) [BAU52476.1]
  MgSA37_02049 (Naga_3) [BAU53878.1]
CE11
  MgSA37_00674 (LpxC) [BAU52513.1]
CE14
  MgSA37_01320 (Mca_3) [BAU53153.1]
  MgSA37_00961 (Mca_2) [BAU52798.1]
  MgSA37_00408 (Mca_1) [BAU52253.1]
CEnc
  MgSA37_04241 (Axe7a_1) [BAU56049.1]
  MgSA37_04242 (Axe7a_2) [BAU56050.1]
CBM13
  MgSA37_03495 (AbfB) [BAU55314.1]
CBM32
  MgSA37_01118 [BAU52954.1]
CBM32+CBM32
  MgSA37_01120 [BAU52956.1]
CBM32+GH29
  MgSA37_03954 [BAU55762.1]
  MgSA37_02227 (NedA) [BAU54056.1]
CBM35
  MgSA37_03365 [BAU55184.1]
CBM48+GH13
  MgSA37_01548 (Glgb_1) [BAU53381.1]
  MgSA37_04072 (Glgb_2) [BAU55880.1]
CBM50
  MgSA37_02900 [BAU54722.1]
  MgSA37_02901 [BAU54723.1]
CBM102+CBM102+CBM102
  MgSA37_00693 [BAU52531.1]
CBM103
  MgSA37_00692 [BAU52530.1]
CBM108
  MgSA37_03318 [BAU55137.1]
CBMnc+GH78
  MgSA37_01109 [BAU52945.1]